Glycolysis in Hippea maritima DSM 10411

Genome GCF_000194135.1 (Campylobacterota); 10 of 18 orthologous groups present.

- Pgi, Glucose-6-phosphate isomerase (COG0166; EC 5.3.1.9): HIPMA_RS06050 (WP_013682169.1, 392 aa)
  alpha-D-glucose 6-phosphate = beta-D-fructose 6-phosphate
- PfkA, 6-phosphofructokinase, ATP- or PPi-dependent (COG0205; EC 2.7.1.11;EC 2.7.1.90): HIPMA_RS04085 (WP_013681806.1, 318 aa)
  beta-D-fructose 6-phosphate + ATP = beta-D-fructose 1,6-bisphosphate + ADP + H(+); beta-D-fructose 6-phosphate + diphosphate = beta-D-fructose 1,6-bisphosphate + phosphate + H(+)
- Fba, Fructose bisphosphate aldolase, class II (COG0191; EC 4.1.2.13): HIPMA_RS06060 (WP_013682171.1, 329 aa)
  beta-D-fructose 1,6-bisphosphate = D-glyceraldehyde 3-phosphate + dihydroxyacetone phosphate
- TpiA, Triosephosphate isomerase (COG0149; EC 5.3.1.1): HIPMA_RS00800 (WP_013681183.1, 244 aa)
  D-glyceraldehyde 3-phosphate = dihydroxyacetone phosphate
- GapA, Glyceraldehyde-3-phosphate dehydrogenase (COG0057; EC 1.2.1.12): HIPMA_RS00790 (WP_013681181.1, 337 aa)
  D-glyceraldehyde 3-phosphate + phosphate + NAD(+) = (2R)-3-phospho-glyceroyl phosphate + NADH + H(+)
- Pgk, 3-phosphoglycerate kinase (COG0126; EC 2.7.2.3): HIPMA_RS00795 (WP_013681182.1, 392 aa)
  (2R)-3-phosphoglycerate + ATP = (2R)-3-phospho-glyceroyl phosphate + ADP
- GpmA, Phosphoglycerate mutase, BPG-dependent (COG0588; EC 5.4.2.11): HIPMA_RS04320 (WP_013681850.1, 226 aa)
  (2R)-2-phosphoglycerate = (2R)-3-phosphoglycerate
- ApgM, Phosphoglycerate mutase, BPG-independent, archaeal type (COG3635; EC 5.4.2.12): HIPMA_RS01015 (WP_013681220.1, 385 aa)
  (2R)-2-phosphoglycerate = (2R)-3-phosphoglycerate
- Eno, Enolase (COG0148; EC 4.2.1.11): HIPMA_RS04150 (WP_013681819.1, 418 aa)
  (2R)-2-phosphoglycerate = phosphoenolpyruvate + H2O
- PykF, Pyruvate kinase (COG0469; EC 2.7.1.40): HIPMA_RS02390 (WP_013681475.1, 463 aa)
  pyruvate + ATP = phosphoenolpyruvate + ADP + H(+)
Not found in this genome: Glk (COG0837), Hxk (COG5026), OxdD (COG2140), RbsK (COG0524), Pfk2 (COG4809), Fba1 (COG3588), FbaB (COG1830), GpmI (COG0696)
